MapMan bin: Polyamine metabolism > cadaverine biosynthesis > lysine decarboxylase
Species: Secale cereale
Database: MapMan bin assignment (PLAZA 5.0)
Identifier: 8.3.1
Parent bin: Polyamine metabolism > cadaverine biosynthesis

Genes assigned to this bin (1):
- GWHGASIY036952
